Protein translocation > peroxisome > importomer translocation system > receptor export system > Pex1-Pex6 subcomplex
Coffea canephora, MapMan bin assignment (PLAZA 5.0)

Identifier: 23.4.1.5.1
Parent bin: Protein translocation > peroxisome > importomer translocation system > receptor export system
Child terms with annotated genes: Protein translocation > peroxisome > importomer translocation system > receptor export system > Pex1-Pex6 subcomplex > component Pex1 (1); Protein translocation > peroxisome > importomer translocation system > receptor export system > Pex1-Pex6 subcomplex > component Pex6 (1)

Protein translocation > peroxisome > importomer translocation system > receptor export system > Pex1-Pex6 subcomplex > component Pex1 (1):
Cc10_g13650

Protein translocation > peroxisome > importomer translocation system > receptor export system > Pex1-Pex6 subcomplex > component Pex6 (1):
Cc01_g20480
